Organism: Allium sativum
Source: MapMan bin assignment (PLAZA 5.0)

Component TAF5 (5):
Asa1G02473, Asa1G02474, Asa1G02490, Asa4G00270, Asa6G03636

Component TAF6 (3):
Asa3G01618, Asa3G01619, Asa4G01207

Component TAF9 (2):
Asa5G02252, Asa7G03449

Component TAF10 (2):
Asa0G00564, Asa8G04034

Component TAF12 (2):
Asa4G00371, Asa6G01154

MapMan bin: RNA biosynthesis > RNA polymerase II-dependent transcription > transcription co-activation > TAF module shared with SAGA/TFIId complexes
Identifier: 15.3.4.1
Parent bin: RNA biosynthesis > RNA polymerase II-dependent transcription > transcription co-activation
Child terms with annotated genes: RNA biosynthesis > RNA polymerase II-dependent transcription > transcription co-activation > TAF module shared with SAGA/TFIId complexes > component TAF5 (5); RNA biosynthesis > RNA polymerase II-dependent transcription > transcription co-activation > TAF module shared with SAGA/TFIId complexes > component TAF6 (3); RNA biosynthesis > RNA polymerase II-dependent transcription > transcription co-activation > TAF module shared with SAGA/TFIId complexes > component TAF9 (2); RNA biosynthesis > RNA polymerase II-dependent transcription > transcription co-activation > TAF module shared with SAGA/TFIId complexes > component TAF10 (2); RNA biosynthesis > RNA polymerase II-dependent transcription > transcription co-activation > TAF module shared with SAGA/TFIId complexes > component TAF12 (2)
